A KEGG organism pathway
Organism: Salvia hispanica (chia) (Eukaryotes > Plants > Eudicots > Mint family)
The steps and any description are KEGG's general ones. This genome's genes are matched to them by orthology.

Reaction sequence 1 (genes listed for only part of it)
1. Glycine + NAD+ => ADP-5-ethyl-4-methylthiazole-2-carboxylate. NAD+ + Glycine + [Protein]-L-cysteine <=> ADP-5-ethyl-4-methylthiazole-2-carboxylate + Nicotinamide + [Protein]-dehydroalanine + 3 H2O (R10685, EC 2.4.2.60). Catalysed by cysteine-dependent adenosine diphosphate thiazole synthase: 125188752, 125202496.
2. ADP-5-ethyl-4-methylthiazole-2-carboxylate => 2-(2-Carboxy-4-methylthiazol-5-yl)ethyl phosphate. Reaction R10711. No gene is listed for this step.
3. New starting compound: Aminoimidazole ribotide => 4-Amino-2-methyl-5-(phosphooxymethyl)pyrimidine. Aminoimidazole ribotide + S-Adenosyl-L-methionine <=> 4-Amino-2-methyl-5-(phosphooxymethyl)pyrimidine + 5'-Deoxyadenosine + L-Methionine + Formate + CO (R03472, EC 4.1.99.17). Catalysed by phosphomethylpyrimidine synthase: 125188580, 125202418.
4. 4-Amino-2-methyl-5-(phosphooxymethyl)pyrimidine => 4-Amino-5-hydroxymethyl-2-methylpyrimidine diphosphate. ATP + 4-Amino-2-methyl-5-(phosphooxymethyl)pyrimidine <=> ADP + 4-Amino-5-hydroxymethyl-2-methylpyrimidine diphosphate (R04509, EC 2.7.4.7). Catalysed by hydroxymethylpyrimidine kinase / phosphomethylpyrimidine kinase / thiamine-phosphate diphosphorylase: TH1 (125203692).
5. 4-Amino-5-hydroxymethyl-2-methylpyrimidine diphosphate + 2-(2-Carboxy-4-methylthiazol-5-yl)ethyl phosphate => Thiamin monophosphate. 4-Amino-5-hydroxymethyl-2-methylpyrimidine diphosphate + 2-(2-Carboxy-4-methylthiazol-5-yl)ethyl phosphate <=> Thiamin monophosphate + Diphosphate + CO2 (R10712, EC 2.5.1.3). Catalysed by hydroxymethylpyrimidine kinase / phosphomethylpyrimidine kinase / thiamine-phosphate diphosphorylase: TH1.
6. Thiamin monophosphate => Thiamine. Thiamin monophosphate + H2O <=> Thiamine + Orthophosphate (R02135, EC 3.1.3.100). Catalysed by ribosome biogenesis GTPase / thiamine phosphate phosphatase: EMB1688 (125193953); thiamine phosphate phosphatase / amino-HMP aminohydrolase: 125215734, 125203559.
7. Thiamine => Thiamin diphosphate. ATP + Thiamine <=> AMP + Thiamin diphosphate (R00619, EC 2.7.6.2). Catalysed by thiamine pyrophosphokinase: 125211576, TPK1 (125222457).

Reaction sequence 2
1. 5-(2-Hydroxyethyl)-4-methylthiazole => 4-Methyl-5-(2-phosphooxyethyl)thiazole. ATP + 5-(2-Hydroxyethyl)-4-methylthiazole <=> ADP + 4-Methyl-5-(2-phosphooxyethyl)thiazole (R04448, EC 2.7.1.50). Catalysed by hydroxyethylthiazole kinase: 125197233, 125200240.
2. New starting compound: 4-Amino-5-hydroxymethyl-2-methylpyrimidine => 4-Amino-2-methyl-5-(phosphooxymethyl)pyrimidine. ATP + 4-Amino-5-hydroxymethyl-2-methylpyrimidine <=> ADP + 4-Amino-2-methyl-5-(phosphooxymethyl)pyrimidine (R03471, EC 2.7.1.49). Catalysed by hydroxymethylpyrimidine kinase / phosphomethylpyrimidine kinase / thiamine-phosphate diphosphorylase: TH1.
3. 4-Amino-2-methyl-5-(phosphooxymethyl)pyrimidine => 4-Amino-5-hydroxymethyl-2-methylpyrimidine diphosphate. Reaction R04509 (TH1), as in step 4 of reaction sequence 1.
4. 4-Amino-5-hydroxymethyl-2-methylpyrimidine diphosphate + 4-Methyl-5-(2-phosphooxyethyl)thiazole => Thiamin monophosphate. 4-Amino-5-hydroxymethyl-2-methylpyrimidine diphosphate + 4-Methyl-5-(2-phosphooxyethyl)thiazole <=> Diphosphate + Thiamin monophosphate (R03223, EC 2.5.1.3). Catalysed by hydroxymethylpyrimidine kinase / phosphomethylpyrimidine kinase / thiamine-phosphate diphosphorylase: TH1.

Further reactions
* Thiamin diphosphate => Thiamin monophosphate. Thiamin diphosphate + H2O <=> Thiamin monophosphate + Orthophosphate (R00615, EC 3.6.1.15, 3.6.1.-). Catalysed by nucleoside-triphosphatase: 125215518; ribosome biogenesis GTPase / thiamine phosphate phosphatase: EMB1688.
* Thiamin diphosphate => Thiamin triphosphate. Thiamin diphosphate + ADP <=> Thiamin triphosphate + AMP (R11319, EC 2.7.4.3). Catalysed by adenylate kinase: 125186074, 125218268, 125194382, 125195875, 125210655, 125210770, 125199408, 125200985, ADK (125202582), 125214431.
* N-Formyl-4-amino-5-aminomethyl-2-methylpyrimidine => 4-Amino-5-aminomethyl-2-methylpyrimidine. N-Formyl-4-amino-5-aminomethyl-2-methylpyrimidine + H2O <=> 4-Amino-5-aminomethyl-2-methylpyrimidine + Formate (R11313, EC 3.5.1.-). Catalysed by formylaminopyrimidine deformylase / aminopyrimidine aminohydrolase: 125201681.
* 4-Amino-5-aminomethyl-2-methylpyrimidine => 4-Amino-5-hydroxymethyl-2-methylpyrimidine. 4-Amino-5-aminomethyl-2-methylpyrimidine + H2O <=> 4-Amino-5-hydroxymethyl-2-methylpyrimidine + Ammonia (R09993, EC 3.5.99.-). Catalysed by formylaminopyrimidine deformylase / aminopyrimidine aminohydrolase: 125201681; thiamine phosphate phosphatase / amino-HMP aminohydrolase: 125215734, 125203559.
* D-Glyceraldehyde 3-phosphate + Pyruvate => 1-Deoxy-D-xylulose 5-phosphate. Pyruvate + D-Glyceraldehyde 3-phosphate <=> 1-Deoxy-D-xylulose 5-phosphate + CO2 (R05636, EC 2.2.1.7). Catalysed by 1-deoxy-D-xylulose-5-phosphate synthase: DXPS3 (125190273), 125218020, 125195940, 125211950.
* [Enzyme]-cysteine + L-Cysteine => [Enzyme]-S-sulfanylcysteine. [Enzyme]-cysteine + L-Cysteine <=> [Enzyme]-S-sulfanylcysteine + L-Alanine (R07460, EC 2.8.1.7). Catalysed by cysteine desulfurase: NFS1 (125223059).

This pathway is Thiamine metabolism - Salvia hispanica (chia).
KEGG pathway shis00730
Class: Metabolism > Metabolism of cofactors and vitamins

Modules complete in this genome
* Thiamine biosynthesis, plants, AIR (+ NAD+) => TMP/thiamine/TPP (M00897)
* Thiamine salvage pathway, HMP/HET => TMP (M00899)
